# Lipid metabolism > sphingolipid biosynthesis > sphingoid long-chain base phosphate phosphatase

Organism: Setaria italica
Source: MapMan bin assignment (PLAZA 5.0)

Genes assigned to this bin (2):
- Seita.5G233600
- Seita.9G047300

Identifier: 5.4.9
Parent bin: Lipid metabolism > sphingolipid biosynthesis
